Citric Acid Cycle in Pandoraea thiooxydans ATSB16
Subsystem of EMBL GEMs Pandoraea thiooxydans ATSB16, a genome-scale metabolic model of Pandoraea thiooxydans ATSB16. It holds 13 reactions and 20 genes.
The model file names no subsystems; reactions are grouped by the subsystem or pathway that their identifiers have in BiGG, VMH, KEGG or MetaCyc, so a group may be only a fragment of its pathway.

- CoA + S Succinyldihydrolipoamide -> Succinyl-CoA + Dihydrolipoamide in the cytosol. Oxoglutarate dehydrogenase (dihydrolipoamide S-succinyltransferase) (EC 2.3.1.61), encoded by WP_047213029.1.
- ATP + CoA + Succinate <-> ADP + Phosphate + Succinyl-CoA in the cytosol. Succinyl-CoA synthetase (ADP-forming) (EC 6.2.1.5), encoded by WP_047214932.1 and WP_047214933.1.
- 2-Demethylmenaquinol 8 + Fumarate -> 2-Demethylmenaquinone 8 + Succinate in the cytosol. Fumarate reductase (EC 1.3.99.1), no gene assigned.
- Fumarate + H2O <-> L-Malate in the cytosol. Fumarase (EC 4.2.1.2), encoded by WP_047212427.1 or WP_072628568.1.
- L-Malate + NAD+ <-> H+ + NADH + Oxaloacetate in the cytosol. Malate dehydrogenase (EC 1.1.1.37), encoded by WP_047214375.1.
- Acetyl-CoA + H2O + Oxaloacetate -> Citrate + CoA + H+ in the cytosol. Citrate synthase (EC 2.3.3.3), encoded by WP_047214369.1.
- Citrate <-> Isocitrate in the cytosol. Aconitase (EC 4.2.1.3), encoded by WP_047214146.1 or WP_047214377.1.
- Cis-Aconitate + H2O <-> Isocitrate in the cytosol. Aconitase (half-reaction B, Isocitrate hydro-lyase) (EC 4.2.1.3), encoded by WP_047214146.1 or WP_047214377.1.
- Isocitrate + NADP+ <-> 2-Oxoglutarate + CO2 + NADPH in the cytosol. Isocitrate dehydrogenase (NADP) (EC 1.1.1.42), encoded by WP_047215371.1 or WP_047216825.1.
- 2-Oxoglutarate + CoA + NAD+ -> CO2 + NADH + Succinyl-CoA in the cytosol. 2-Oxogluterate dehydrogenase (EC 2.3.1.61), encoded by (WP_047212999.1 and WP_047213029.1 and WP_047216284.1) or (WP_047213029.1 and WP_047213030.1 and WP_047216284.1).
- Citrate <-> Cis-Aconitate + H2O in the cytosol. Aconitase (half-reaction A, Citrate hydro-lyase) (EC 4.2.1.3), encoded by WP_047214146.1 or WP_047214377.1.
- Citrate -> Acetate + Oxaloacetate in the cytosol. Citrate lyase (EC 4.1.3.6), encoded by WP_047213426.1.
- FADH2 + Fumarate -> FAD + Succinate in the cytosol. Succinate dehydrogenase (EC 1.3.5.1), encoded by WP_047215367.1 or (WP_047214371.1 and WP_047214372.1 and WP_047214373.1 and WP_047216516.1).